# RIG-I-like receptor signaling pathway - Aythya fuligula (tufted duck)
KEGG pathway aful04622
Organism: Aythya fuligula (tufted duck) (Eukaryotes > Animals > Birds > Anseriformes)
The steps and any description are KEGG's general ones. This genome's genes are matched to them by orthology.
Class: Organismal Systems > Immune system

## Interactions and regulation (reference wiring, genes placed by orthology)
  Key: -> activation, -| inhibition, => induced expression, =| repressed expression, --- binding, -+- dissociation, ..> indirect effect, -/- lost interaction, ... state change.
  TRIM25 -> RIGI (ubiquitination)
  RIGI -> MAVS
  MAVS --- TRAF3; TRADD; TRAF2; TRAF6
  TRADD --- TRAF3; TANK; the complex of FADD + RIPK1
  TRAF3 --- TANK
  TRAF2 -> MAP3K7
  MAP3K7 -> NFKB1; MAPK14/MAPK11/MAPK12 (indirect effect)
  NFKB1 => 116500557 [IFNA]; 116501035 [IFNB] group (116501035 [IFNB], 116500389 [IFNB], 116500390 [IFNB], 116500391 [IFNB], 116500392 [IFNB]); 116488615 [IL8]/116489070 [IL8]; IL12A/IL12B
  TRAF6 -> MAP3K1/116501286 [MAP3K1]
  MAP3K1/116501286 [MAP3K1] -> NFKB1; MAPK10/MAPK9/MAPK8; MAPK14/MAPK11/MAPK12 (indirect effect)
  CYLD/116486716 [CYLD] -| RIGI
  RNF125 -| RIGI (ubiquitination)
  the complex of ATG5 + ATG12 --- RIGI; MAVS
  STING1 --- MAVS
  SIKE1 -| IKBKE
  DDX3X --- TBK1
  ADAR -| RNA
  DHX58 -| RIGI
  DHX58 -> IFIH1
  IFIH1 -> MAVS
  TKFC -| IFIH1
  RNF125 -| IFIH1 (ubiquitination)
  ZNFX1 -> MAVS
  NLRX1 -| MAVS
  the complex of IKBKE + TBK1 -> IRF7 (phosphorylation)
  IRF7 => 116500557 [IFNA]; 116501035 [IFNB] group
  FADD -> the complex of 116490786 [CASP8]/116491006 [CASP8] + 116490833 [CASP10]
  the complex of 116490786 [CASP8]/116491006 [CASP8] + 116490833 [CASP10] -> the complex of CHUK + IKBKB (indirect effect)
  IKBKB phosphorylates NFKBIB/NFKBIA
  NFKBIB/NFKBIA -+- NFKB1

## Genes
  RIGI (116500398): probable ATP-dependent RNA helicase DDX58 [K12646; EC 5.6.2.6]
  IFIH1 (116490944): interferon-induced helicase C domain-containing protein 1 [K12647; EC 5.6.2.6]
  ZNFX1 (116495872): NFX1-type zinc finger-containing protein 1 [K27391]
  MAVS (116488818): mitochondrial antiviral-signaling protein [K12648]
  DHX58 (116498584): probable ATP-dependent RNA helicase DHX58 [K12649; EC 5.6.2.6]
  TRAF3 (116489623): TNF receptor-associated factor 3 isoform X1 [K03174]
  TANK (116490900): TRAF family member-associated NF-kappa-B activator [K12650]
  AZI2 (116485830): 5-azacytidine-induced protein 2 [K12651]
  TBKBP1 (116498403): LOW QUALITY PROTEIN: TANK-binding kinase 1-binding protein 1 [K12652]
  TBK1 (116501853): serine/threonine-protein kinase TBK1 [K05410; EC 2.7.11.10]
  IKBKE (116498781): inhibitor of nuclear factor kappa-B kinase subunit epsilon [K07211; EC 2.7.11.10]
  IRF7 (116490112): interferon regulatory factor 7 [K09447]
  116500557: interferon alpha-2-like [K05414]
  116501035: interferon-like [K05415]
  116500389: interferon [K05415]
  116500390: interferon [K05415]
  116500391: interferon-like [K05415]
  116500392: interferon [K05415]
  TRADD (116494058): tumor necrosis factor receptor type 1-associated DEATH domain protein [K03171]
  FADD (116489918): FAS-associated death domain protein [K02373]
  RIPK1 (116486694): receptor-interacting serine/threonine-protein kinase 1 [K02861; EC 2.7.11.1]
  116490786: caspase-8-like [K04398; EC 3.4.22.61]
  116491006: caspase-8-like [K04398; EC 3.4.22.61]
  116490833: caspase-10-like isoform X1 [K04400; EC 3.4.22.63]
  CHUK (116491240): LOW QUALITY PROTEIN: inhibitor of nuclear factor kappa-B kinase subunit alpha [K04467; EC 2.7.11.10]
  IKBKB (116499350): inhibitor of nuclear factor kappa-B kinase subunit beta isoform X1 [K07209; EC 2.7.11.10]
  NFKBIB (116501518): NF-kappa-B inhibitor beta [K02581]
  NFKBIA (116489838): NF-kappa-B inhibitor alpha [K04734]
  NFKB1 (116488446): nuclear factor NF-kappa-B p105 subunit isoform X1 [K02580]
  TRAF2 (116496858): TNF receptor-associated factor 2 isoform X1 [K03173; EC 2.3.2.27]
  MAP3K7 (116487158): mitogen-activated protein kinase kinase kinase 7 isoform X1 [K04427; EC 2.7.11.25]
  TRAF6 (116489674): TNF receptor-associated factor 6 [K03175; EC 2.3.2.27]
  MAP3K1 (116501197): mitogen-activated protein kinase kinase kinase 1 isoform X1 [K04416; EC 2.7.11.25]
  116501286: LOW QUALITY PROTEIN: mitogen-activated protein kinase kinase kinase 1-like [K04416; EC 2.7.11.25]
  MAPK10 (116489162): mitogen-activated protein kinase 10 isoform X1 [K04440; EC 2.7.11.24]
  MAPK9 (116495022): mitogen-activated protein kinase 9 isoform X1 [K04440; EC 2.7.11.24]
  MAPK8 (116491194): mitogen-activated protein kinase 8 isoform X1 [K04440; EC 2.7.11.24]
  MAPK14 (116498684): mitogen-activated protein kinase 14 [K04441; EC 2.7.11.24]
  MAPK11 (116489834): mitogen-activated protein kinase 11 [K04441; EC 2.7.11.24]
  MAPK12 (116489843): mitogen-activated protein kinase 12 [K04441; EC 2.7.11.24]
  116488615: interleukin-8-like [K10030]
  116489070: interleukin-8 [K10030]
  IL12A (116492528): interleukin-12 subunit alpha [K05406]
  IL12B (116494936): interleukin-12 subunit beta [K05425]
  ADAR (116499616): double-stranded RNA-specific adenosine deaminase isoform X1 [K12968; EC 3.5.4.37]
  TRIM25 (116496420): E3 ubiquitin/ISG15 ligase TRIM25 [K10652; EC 2.3.2.27]
  116486716: ubiquitin carboxyl-terminal hydrolase CYLD-like isoform X1 [K08601; EC 3.4.19.12]
  CYLD (116493893): ubiquitin carboxyl-terminal hydrolase CYLD isoform X1 [K08601; EC 3.4.19.12]
  RNF125 (116485638): LOW QUALITY PROTEIN: E3 ubiquitin-protein ligase RNF125 [K12170; EC 2.3.2.27]
  ATG5 (116487612): autophagy protein 5 [K08339]
  ATG12 (116501200): ubiquitin-like protein ATG12 [K08336]
  NLRX1 (116497957): NLR family member X1 isoform X1 [K12653]
  STING1 (116495055): stimulator of interferon genes protein [K12654]
  SIKE1 (116498850): suppressor of IKBKE 1 isoform X1 [K12656]
  DDX3X (116486077): ATP-dependent RNA helicase DDX3X [K11594; EC 5.6.2.7]
  PIN1 (116500069): peptidyl-prolyl cis-trans isomerase NIMA-interacting 1 [K09578; EC 5.2.1.8]
  TKFC (116490150): triokinase/FMN cyclase [K00863; EC 2.7.1.28, 2.7.1.29, 4.6.1.15]
